One subsystem of AGORA2 Enterococcus flavescens ERR2221403, a genome-scale metabolic model of Enterococcus flavescens ERR2221403, version 2.01: 23 reactions and 21 genes.

reaction | equation | compartment | EC | gene rule | PMID
O-Acetyl-L-homoserine acetate-lyase | O-Acetyl-L-homoserine + Reduced thioredoxin + thiosulfate(2-) ⇌ Acetate + proton + L-homocysteine + Sulfite + Oxidized thioredoxin | cytosol | 2.5.1.49 | ERR2221403.contigs.RAST.CDS.2358 | -
cysteine synthase (Thiosulfate) | O-Acetyl-L-serine + Reduced thioredoxin + thiosulfate(2-) ⇌ Acetate + L-cysteine + proton + Sulfite + Oxidized thioredoxin | cytosol | 2.5.1.47 | ERR2221403.contigs.RAST.CDS.1406 | -
Cysteine Desulfhydrase | L-cysteine + Water → Hydrogen sulfide + Ammonium + Pyruvate | cytosol | 4.4.1.1 | ERR2221403.contigs.RAST.CDS.901 or (ERR2221403.contigs.RAST.CDS.2872 or ERR2221403.contigs.RAST.CDS.2771) | -
O-acetylhomoserine (thiol)-lyase | O-Acetyl-L-homoserine + Hydrogen sulfide → Acetate + proton + L-homocysteine | cytosol | 2.5.1.49 | ERR2221403.contigs.RAST.CDS.2358 | -
Cystathionine Beta-Synthase | L-homocysteine + L-serine → L-cystathionine + Water | cytosol | 4.2.1.22 | ERR2221403.contigs.RAST.CDS.900 | -
Cystathionine G-Lyase | L-cystathionine + Water → 2-Oxobutanoate + L-cysteine + Ammonium | cytosol | 4.4.1.1 | ERR2221403.contigs.RAST.CDS.901 | -
O-Acetyl-L-homoserine succinate-lyase (adding cysteine) | O-Acetyl-L-homoserine + L-cysteine → Acetate + L-cystathionine + proton | cytosol | 2.5.1.48 | ERR2221403.contigs.RAST.CDS.2770 | -
cystathionine b-lyase | L-cystathionine + Water → L-homocysteine + Ammonium + Pyruvate | cytosol | 4.4.1.8 | ERR2221403.contigs.RAST.CDS.2771 or ERR2221403.contigs.RAST.CDS.2872 | -
5-MethyltetrahydrofolateL-homocysteine S-methyltransferase | 5-Methyltetrahydrofolate + L-homocysteine ⇌ proton + L-methionine + 5,6,7,8-Tetrahydrofolate | cytosol | 2.1.1.13 | - | -
Methionine Adenosyltransferase | ATP + Water + L-methionine → S-Adenosyl-L-methionine + hydrogenphosphate + Diphosphate | cytosol | 2.5.1.6 | ERR2221403.contigs.RAST.CDS.300 | -
Methyltransferase | 5 Methyltetrahydropteroyltri L glutamate + S-Adenosyl-L-homocysteine + proton ⇌ S-Adenosyl-L-methionine + Tetrahydropteroyltri L glutamate | cytosol | 2.1.1.- | ERR2221403.contigs.RAST.CDS.3044 | -
S-Adenosyl-L-methionine DNA cytosine-5--methyltransferase | S-Adenosyl-L-methionine + DNA cytosine → S-Adenosyl-L-homocysteine + DNA 5-methylcytosine + proton | cytosol | - | ERR2221403.contigs.RAST.CDS.902 | -
S-adenosylhomocysteine nucleosidase reversible | S-Adenosyl-L-homocysteine + Water ⇌ Adenine + S-Ribosyl-L-homocysteine | cytosol | 3.2.2.9 | (ERR2221403.contigs.RAST.CDS.3163 or ERR2221403.contigs.RAST.CDS.755) and (ERR2221403.contigs.RAST.CDS.3163 or ERR2221403.contigs.RAST.CDS.755) | -
S-ribosylhomocysteine cleavage enzyme | S-Ribosyl-L-homocysteine → 4,5-dihydroxy-2,3-pentanedione + L-homocysteine | cytosol | 4.4.1.21 | ERR2221403.contigs.RAST.CDS.3166 or ERR2221403.contigs.RAST.CDS.903 | -
5 methyltetrahydropteroyltriglutamate homocysteine S methyltransferase | 5 Methyltetrahydropteroyltri L glutamate + L-homocysteine → L-methionine + Tetrahydropteroyltri L glutamate | cytosol | 2.1.1.14 | ERR2221403.contigs.RAST.CDS.3044 | -
L-methionine-S-oxide reductase, reversible | L-Methionine Sulfoxide + Reduced thioredoxin ⇌ Water + L-methionine + Oxidized thioredoxin | cytosol | 1.8.4.13, 1.8.4.14 | ERR2221403.contigs.RAST.CDS.775 or ERR2221403.contigs.RAST.CDS.2135 or ERR2221403.contigs.RAST.CDS.3438 | -
O-succinylhomoserine lyase reversible | L-cysteine + O-Succinyl-L-homoserine ⇌ L-cystathionine + proton + Succinate | cytosol | 4.2.99.9 | ERR2221403.contigs.RAST.CDS.2770 | -
cysteine synthase | O-Acetyl-L-serine + Hydrogen sulfide → Acetate + L-cysteine + proton | cytosol | 2.5.1.47 | ERR2221403.contigs.RAST.CDS.1406 | -
O-succinylhomoserine lyase (H2S), irreversible | Hydrogen sulfide + O-Succinyl-L-homoserine → proton + L-homocysteine + Succinate | cytosol | 4.2.99.9 | ERR2221403.contigs.RAST.CDS.2358 | -
homoserine O-succinyltransferase | L-homoserine + Succinyl-CoA → Coenzyme A + O-Succinyl-L-homoserine | cytosol | 2.3.1.46 | ERR2221403.contigs.RAST.CDS.2772 | -
O-succinylhomoserine lyase (elimination) | Water + O-Succinyl-L-homoserine → 2-Oxobutanoate + proton + Ammonium + Succinate | cytosol | - | ERR2221403.contigs.RAST.CDS.2770 | -
Serine acetyltransferase (EC 2.3.1.30) | Acetyl-CoA + L-serine → O-Acetyl-L-serine + Coenzyme A | cytosol | 2.3.1.30 | ERR2221403.contigs.RAST.CDS.571 | -
L-Serine Ammonia-Lyase Ec:4.3.1.17 | L-serine → Ammonium + Pyruvate | cytosol | 4.3.1.17 | ERR2221403.contigs.RAST.CDS.2227 and ERR2221403.contigs.RAST.CDS.2226 | -

Subsystem: Methionine and cysteine metabolism